Organism: Croceibacterium atlanticum 26DY36, genome GCF_001008165.2 (Alphaproteobacteria); 14 of 15 orthologous groups of one pathway present.

- AccA, Acetyl-CoA carboxylase alpha subunit (COG0825; EC 6.4.1.2): WYH_RS03555 (WP_046902743.1, 323 aa)
  hydrogencarbonate + acetyl-CoA + ATP = malonyl-CoA + ADP + phosphate + H(+)
- AccB, Biotin carboxyl carrier protein (COG0511): WYH_RS04350 (WP_046902861.1, 160 aa), WYH_RS15810 (WP_046904599.1, 164 aa)
- AccD, Acetyl-CoA carboxylase beta subunit (COG0777; EC 6.4.1.2): WYH_RS00910 (WP_046902330.1, 282 aa)
  hydrogencarbonate + acetyl-CoA + ATP = malonyl-CoA + ADP + phosphate + H(+)
- FabD, Malonyl CoA-acyl carrier protein transacylase (COG0331; EC 2.3.1.39): WYH_RS01160 (WP_046902367.1, 311 aa)
  holo-[ACP] + malonyl-CoA = malonyl-[ACP] + CoA
- FabH, 3-oxoacyl-[acyl-carrier-protein] synthase III (COG0332; EC 2.3.1.41;EC 2.3.1.180): WYH_RS04590 (WP_046902897.1, 320 aa)
  a fatty acyl-[ACP] + malonyl-[ACP] + H(+) = a 3-oxoacyl-[ACP] + holo-[ACP] + CO2; malonyl-[ACP] + acetyl-CoA + H(+) = 3-oxobutanoyl-[ACP] + CO2 + CoA
- FabG, 3-oxoacyl-[acyl-carrier-protein] reductase (COG1028; EC 1.1.1.100): WYH_RS00660 (WP_046902295.1, 254 aa), WYH_RS01165 (WP_046902368.1, 250 aa), WYH_RS01275 (WP_046902386.1, 236 aa), WYH_RS01340 (WP_046902396.1, 252 aa), WYH_RS03210 (WP_046902690.1, 243 aa), WYH_RS05360 (WP_046903020.1, 245 aa), WYH_RS06030 (WP_046903125.1, 248 aa), WYH_RS06945 (WP_046903266.1, 260 aa), WYH_RS07605 (WP_046904933.1, 279 aa), WYH_RS09190 (WP_046903589.1, 263 aa), WYH_RS09475 (WP_046903632.1, 248 aa), WYH_RS09590 (WP_046905027.1, 271 aa), WYH_RS10455 (WP_046903789.1, 240 aa), WYH_RS10600 (WP_046903813.1, 261 aa), WYH_RS10620 (WP_046903816.1, 255 aa), WYH_RS10880 (WP_046903854.1, 261 aa), WYH_RS14105 (WP_046904343.1, 249 aa), WYH_RS14160 (WP_046904350.1, 251 aa), WYH_RS15325 (WP_046904523.1, 254 aa), WYH_RS16325 (WP_046905325.1, 258 aa)
  a (3R)-hydroxyacyl-[ACP] + NADP(+) = a 3-oxoacyl-[ACP] + NADPH + H(+)
- FabA, 3-hydroxymyristoyl/3-hydroxydecanoyl-[acyl carrier protein] dehydratase (COG0764; EC 4.2.1.59): WYH_RS04080 (WP_046902822.1, 152 aa)
  a (3R)-hydroxyacyl-[ACP] = a (2E)-enoyl-[ACP] + H2O
- FabI, Enoyl-[acyl-carrier-protein] reductase (COG0623; EC 1.3.1.9): WYH_RS03845 (WP_046902784.1, 257 aa), WYH_RS11545 (WP_046903951.1, 274 aa), WYH_RS11805 (WP_046903989.1, 257 aa)
  a 2,3-saturated acyl-[ACP] + NAD(+) = a (2E)-enoyl-[ACP] + NADH + H(+)
- FabB, 3-oxoacyl-[acyl-carrier-protein] synthase (COG0304; EC 2.3.1.41): WYH_RS03940 (WP_046902798.1, 419 aa)
  a fatty acyl-[ACP] + malonyl-[ACP] + H(+) = a 3-oxoacyl-[ACP] + holo-[ACP] + CO2
- PaaJ, Acetyl-CoA acetyltransferase (COG0183; EC 2.3.1.9): WYH_RS03140 (WP_046902678.1, 398 aa), WYH_RS09225 (WP_053833514.1, 382 aa), WYH_RS09260 (WP_046903599.1, 402 aa)
  2 acetyl-CoA = acetoacetyl-CoA + CoA
- FadB, 3-hydroxyacyl-CoA dehydrogenase (COG1250; EC 1.1.1.35): WYH_RS12155 (WP_179945413.1, 289 aa)
  a (3S)-3-hydroxyacyl-CoA + NAD(+) = a 3-oxoacyl-CoA + NADH + H(+)
- CaiD, Enoyl-CoA hydratase/carnithine racemase (COG1024; EC 4.2.1.17;EC 4.2.1.149): WYH_RS08580 (WP_046903509.1, 261 aa), WYH_RS14715 (WP_046904426.1, 350 aa), WYH_RS15880 (WP_046904612.1, 286 aa)
  (1) a 4-saturated-(3S)-3-hydroxyacyl-CoA = a (3E)-enoyl-CoA + H2O. (2) a (3S)-3-hydroxyacyl-CoA = a (2E)-enoyl-CoA + H2O; (R)-carnitinyl-CoA = crotonobetainyl-CoA + H2O
- CaiA, Acyl-CoA dehydrogenase (COG1960; EC 1.3.99.-): WYH_RS02435 (WP_046902564.1, 590 aa), WYH_RS08290 (WP_179945404.1, 235 aa), WYH_RS10085 (WP_046903731.1, 386 aa), WYH_RS14720 (WP_046904427.1, 381 aa), WYH_RS15900 (WP_046904616.1, 394 aa), WYH_RS16345 (WP_046905329.1, 378 aa)
- AcpP, Acyl carrier protein (COG0236): WYH_RS00830 (WP_046902318.1, 341 aa), WYH_RS03945 (WP_039094202.1, 78 aa), WYH_RS12085 (WP_046904030.1, 80 aa)
Not found in this genome: AccC (COG0439)

Pathway or system: Fatty acids biosynthesis.
